Carbon fixation pathways in prokaryotes - Sphingomonas sanxanigenens
KEGG pathway ssan00720
Organism: Sphingomonas sanxanigenens (Prokaryotes > Bacteria > Alphaproteobacteria > Sphingomonas)
Genes are placed on KEGG's reference pathway by orthology. The organism may not use every step.
Class: Metabolism > Energy metabolism

Phosphate acetyltransferase-acetate kinase pathway, acetyl-CoA => acetate (module M00579, complete in this genome)
Step 1: Acetyl-CoA <=> Acetyl phosphate. Acetyl-CoA + Orthophosphate <=> CoA + Acetyl phosphate (R00230, EC 2.3.1.8). Catalysed by phosphate acetyltransferase: NX02_02295, NX02_02725, NX02_09260, NX02_09555, NX02_20855, NX02_p1075.
Step 2: Acetyl phosphate <=> Acetate. ATP + Acetate <=> ADP + Acetyl phosphate (R00315, EC 2.7.2.1). Catalysed by acetate kinase: NX02_02290, NX02_02720, NX02_09255, NX02_09565, NX02_20860, NX02_p1070.

Reductive citrate cycle (Arnon-Buchanan cycle) (module M00173, partly present)
Step 1: Acetyl-CoA => Pyruvate. Reaction R01196 or R10866. No gene is listed for this step.
Step 2: Pyruvate => Phosphoenolpyruvate. ATP + Pyruvate + H2O <=> AMP + Phosphoenolpyruvate + Orthophosphate (R00199, EC 2.7.9.2). Catalysed by pyruvate, water dikinase: NX02_01935. Alternatively: ATP + Pyruvate + Orthophosphate <=> AMP + Phosphoenolpyruvate + Diphosphate (R00206, EC 2.7.9.1). Catalysed by pyruvate, orthophosphate dikinase: NX02_17740.
Step 3: Phosphoenolpyruvate => Oxaloacetate. Orthophosphate + Oxaloacetate <=> H2O + Phosphoenolpyruvate + CO2 (R00345, EC 4.1.1.31). Catalysed by phosphoenolpyruvate carboxylase: NX02_16440.
Step 4: Oxaloacetate => (S)-Malate. (S)-Malate + NAD+ <=> Oxaloacetate + NADH + H+ (R00342, EC 1.1.1.37). Catalysed by malate dehydrogenase: NX02_16545.
Step 5: (S)-Malate <=> Fumarate. (S)-Malate <=> Fumarate + H2O (R01082, EC 4.2.1.2). Catalysed by fumarate hydratase, class I: NX02_00860; fumarate hydratase, class II: fumC (NX02_23390).
Step 6: Fumarate <=> Succinate. Quinone + Succinate <=> Hydroquinone + Fumarate (R02164, EC 1.3.5.1). Catalysed by succinate dehydrogenase flavoprotein subunit: NX02_23025; succinate dehydrogenase iron-sulfur subunit: sdhB (NX02_16575); succinate dehydrogenase cytochrome b subunit: NX02_23015; succinate dehydrogenase membrane anchor subunit: NX02_23020.
Step 7: Succinate => Succinyl-CoA. ATP + Succinate + CoA <=> ADP + Orthophosphate + Succinyl-CoA (R00405, EC 6.2.1.5). Catalysed by succinyl-CoA synthetase alpha subunit: NX02_16535; succinyl-CoA synthetase beta subunit: sucC (NX02_21740).
Step 8: Succinyl-CoA => 2-Oxoglutarate. Reaction R01197. No gene is listed for this step.
Step 9: 2-Oxoglutarate => Isocitrate. Isocitrate + NADP+ <=> 2-Oxoglutarate + CO2 + NADPH + H+ (R00267, EC 1.1.1.42). Catalysed by isocitrate dehydrogenase: NX02_14395.
Step 10: Isocitrate => cis-Aconitate. Isocitrate <=> cis-Aconitate + H2O (R01900, EC 4.2.1.3). Catalysed by aconitate hydratase 2 / 2-methylisocitrate dehydratase: NX02_03470; aconitate hydratase A / 2-methylisocitrate dehydratase: NX02_20195.
Step 11: cis-Aconitate => Citrate. Citrate <=> cis-Aconitate + H2O (R01325, EC 4.2.1.3). Catalysed by aconitate hydratase 2 / 2-methylisocitrate dehydratase: NX02_03470; aconitate hydratase A / 2-methylisocitrate dehydratase: NX02_20195.
Step 12: Citrate => (3S)-Citryl-CoA. Reaction R01322. No gene is listed for this step.
Step 13: (3S)-Citryl-CoA => Oxaloacetate + Acetyl-CoA. Reaction R00354. No gene is listed for this step.

Further reactions
- Acetyl-CoA => Malonyl-CoA. ATP + Acetyl-CoA + HCO3- <=> ADP + Orthophosphate + Malonyl-CoA (R00742, EC 6.4.1.2). Catalysed by acetyl-CoA carboxylase, biotin carboxylase subunit: NX02_06730; acetyl-CoA carboxylase carboxyl transferase subunit alpha: NX02_10825; acetyl-CoA carboxylase carboxyl transferase subunit beta: NX02_11670; acetyl-CoA carboxylase biotin carboxyl carrier protein: NX02_06735.
- (S)-Methylmalonyl-CoA => (R)-Methylmalonyl-CoA. (R)-Methylmalonyl-CoA <=> (S)-Methylmalonyl-CoA (R02765, EC 5.1.99.1). Catalysed by methylmalonyl-CoA/ethylmalonyl-CoA epimerase: NX02_10695, NX02_28100.
- (R)-Methylmalonyl-CoA <=> Succinyl-CoA (R00833, EC 5.4.99.2). Catalysed by methylmalonyl-CoA mutase: NX02_10710.
- Acetoacetyl-CoA => Acetyl-CoA. 2 Acetyl-CoA <=> CoA + Acetoacetyl-CoA (R00238, EC 2.3.1.9). Catalysed by acetyl-CoA C-acetyltransferase: NX02_00050, NX02_02310, NX02_02740, NX02_09175, NX02_10285, NX02_13370, NX02_17845.
- 10-Formyltetrahydrofolate => 5,10-Methenyltetrahydrofolate. 5,10-Methenyltetrahydrofolate + H2O <=> 10-Formyltetrahydrofolate + H+ (R01655, EC 3.5.4.9). Catalysed by methylenetetrahydrofolate dehydrogenase (NADP+) / methenyltetrahydrofolate cyclohydrolase: NX02_14040, NX02_15650.
- 5,10-Methenyltetrahydrofolate => 5,10-Methylenetetrahydrofolate. 5,10-Methylenetetrahydrofolate + NADP+ <=> 5,10-Methenyltetrahydrofolate + NADPH (R01220, EC 1.5.1.5). Catalysed by methylenetetrahydrofolate dehydrogenase (NADP+) / methenyltetrahydrofolate cyclohydrolase: NX02_14040, NX02_15650.
- 5,10-Methylenetetrahydrofolate => 5-Methyltetrahydrofolate. 5-Methyltetrahydrofolate + NAD+ <=> 5,10-Methylenetetrahydrofolate + NADH + H+ (R07168, EC 1.5.1.54). Catalysed by methylenetetrahydrofolate reductase (NADH): metF (NX02_28275).
- Acetate => Acetyl-CoA. ATP + Acetate + CoA <=> AMP + Diphosphate + Acetyl-CoA (R00235, EC 6.2.1.1). Catalysed by acetyl-CoA synthetase: NX02_10680.

Modules complete in this genome
- Phosphate acetyltransferase-acetate kinase pathway, acetyl-CoA => acetate (M00579)
